Phenylalanine, tyrosine and tryptophan biosynthesis in unclassified Oscillospiraceae (metagenomic species pangenome msp_1030)
Subsystem of Gut microbiome atlas model msp_1030, a genome-scale metabolic model of unclassified Oscillospiraceae (metagenomic species pangenome msp_1030). It holds 13 reactions.
The model file names no subsystems; reactions are grouped by the subsystem or pathway that their identifiers have in BiGG, VMH, KEGG or MetaCyc, so a group may be only a fragment of its pathway.

reaction | equation | compartment | EC | gene rule | PMID
L-Serine hydro-lyase (adding indoleglycerol-phosphate) | L-Serine + indol => H2O + L-Tryptophan | cytosol | 4.2.1.20 | - | -
L-Arogenate hydro-lyase (decarboxylating) | H+ + Pretyrosine => H2O + CO2 + L-Phenylalanine | cytosol | 4.2.1.51, 4.2.1.91 | - | -
Phosphoenolpyruvate:D-erythrose-4-phosphate | H2O + Phosphoenolpyruvate + D-Erythrose4-phosphate => Phosphate + H+ + DAHP | cytosol | 2.5.1.54, 4.1.2.15 | - | -
2-Dehydro-3-deoxy-D-arabino-heptonate 7-phosphate phosphate-lyase | DAHP => Phosphate + H+ + 5-Dehydroquinate | cytosol | 4.2.3.4, 4.6.1.3 | - | -
3-Dehydroquinate hydro-lyase | 5-Dehydroquinate => H2O + 3-Dehydroshikimate | cytosol | 4.2.1.10 | - | -
Shikimate:NADP+ 5-oxidoreductase | NADP + Shikimate <=> NADPH + H+ + 3-Dehydroshikimate | cytosol | 1.1.1.25, 1.1.1.282 | - | -
(1S,2R)-1-C-(indol-3-yl)glycerol 3-phosphate | Glyceraldehyde3-phosphate + indol => Indoleglycerol phosphate | cytosol | 4.1.2.8, 4.2.1.20 | - | -
ATP:shikimate 3-phosphotransferase | ATP + Shikimate => ADP + 3-phosphoshikimate | cytosol | 2.7.1.71 | - | -
Phosphoenolpyruvate:3-phosphoshikimate | Phosphoenolpyruvate + 3-phosphoshikimate <=> Phosphate + H+ + 5-O--1-Carboxyvinyl-3-phosphoshikimate | cytosol | 2.5.1.19 | - | -
5-O-(1-Carboxyvinyl)-3-phosphoshikimate phosphate-lyase | 5-O--1-Carboxyvinyl-3-phosphoshikimate => Phosphate + H+ + Chorismate | cytosol | 4.2.3.5 | - | -
Chorismate pyruvatemutase | Chorismate => Prephenate | cytosol | 5.4.99.5 | - | -
Prephenate hydro-lyase (decarboxylating) | H+ + Prephenate => H2O + CO2 + Phenylpyruvate | cytosol | 4.2.1.51, 4.2.1.91 | - | -
Prephenate:NAD+ oxidoreductase(decarboxylating) | NAD + Prephenate => NADH + CO2 + p-hydroxyphenylpyruvate | cytosol | 1.3.1.12, 1.3.1.43, 1.3.1.52 | - | -